7,8-dihydroneopterin triphosphate biosynthesis in Peptoniphilus asaccharolyticus DSM 20463

Class: Cofactor biosynthesis. Proteins placed by automatic annotation (unreviewed entries).

Sub-pathway: 7,8-dihydroneopterin triphosphate from GTP
Step 1 of 1: GTP cyclohydrolase I (EC 3.5.4.16). Genes: folE (SAMN00017477_0397, A0A1W1ULT6)
  GTP + H2O = 7,8-dihydroneopterin 3'-triphosphate + formate + H(+) [RHEA:17473]
